Organism: Thalassovita mangrovi. Proteins placed by automatic annotation (unreviewed entries).

Sub-pathway: glycine from L-serine
Step 1 of 1: glycine hydroxymethyltransferase (EC 2.1.2.1). Genes: glyA (GR167_19210, A0A6L8LN57)
  (6R)-5,10-methylene-5,6,7,8-tetrahydrofolate + glycine + H2O = (6S)-5,6,7,8-tetrahydrofolate + L-serine [RHEA:15481]

Pathway: glycine biosynthesis (amino-acid biosynthesis) in Thalassovita mangrovi.
